Methionine Metabolism in Nodosilinea nodulosa PCC 7104
Subsystem of EMBL GEMs Nodosilinea nodulosa PCC 7104, a genome-scale metabolic model of Nodosilinea nodulosa PCC 7104. It holds 10 reactions and 9 genes.
The model file names no subsystems; reactions are grouped by the subsystem or pathway that their identifiers have in BiGG, VMH, KEGG or MetaCyc, so a group may be only a fragment of its pathway.

reaction | equation | compartment | EC | gene rule | PMID
AHCi: Adenosylhomocysteinase | S-Adenosyl-L-homocysteine + H2O <-> Adenosine + L-Homocysteine | cytosol | 3.3.1.1 | WP_017298582.1 | -
METS: Methionine synthase | 5-Methyltetrahydrofolate + L-Homocysteine -> H+ + L-Methionine + 5,6,7,8-Tetrahydrofolate | cytosol | 2.1.1.13 | WP_017300431.1 | -
METAT: Methionine adenosyltransferase | ATP + H2O + L-Methionine -> S-Adenosyl-L-methionine + Phosphate + Diphosphate | cytosol | 2.5.1.6 | WP_017298148.1 | -
METGL: Methionine g lyase | H2O + L-Methionine -> 2-Oxobutanoate + Ammonium + Methanethiol | cytosol | 4.4.1.11 | WP_017301044.1 | -
METOX1s: Methionine oxidation (spontaneous) | Hydrogen peroxide + L-Methionine -> H2O + L-Methionine Sulfoxide | cytosol | - | none (spontaneous) | -
METSOXR1: L-methionine-S-oxide reductase | L-Methionine Sulfoxide + Reduced thioredoxin -> H2O + L-Methionine + Oxidized thioredoxin | cytosol | 1.8.4.14 | WP_017297529.1 or (WP_017297591.1 and WP_017298482.1) | -
METOX2s: Methionine oxidation 2 (spontaneous) | Hydrogen peroxide + L-Methionine -> H2O + L-methionine-R-sulfoxide | cytosol | - | none (spontaneous) | -
METSOXR2: L-methionine-R-sulfoxide reductase | L-methionine-R-sulfoxide + Reduced thioredoxin -> H2O + L-Methionine + Oxidized thioredoxin | cytosol | 1.8.4.14 | WP_040695762.1 or (WP_017297591.1 and WP_040695762.1) | -
HSERTA: Homoserine O trans acetylase | Acetyl-CoA + L-Homoserine <-> CoA + O Acetyl L homoserine | cytosol | 2.3.1.31 | WP_017300203.1 | -
AHSERL2: O acetylhomoserine  thiol  lyase | Hydrogen sulfide + O Acetyl L homoserine -> Acetate + H+ + L-Homocysteine | cytosol | 2.5.1.49 | - | -